Lipid metabolism > fatty acid biosynthesis > acetyl-CoA carboxylation > polymeric acetyl-CoA carboxylase complex
Salvia bowleyana, MapMan bin assignment (PLAZA 5.0)

Identifier: 5.1.3.2
Parent bin: Lipid metabolism > fatty acid biosynthesis > acetyl-CoA carboxylation
Child terms with annotated genes: Lipid metabolism > fatty acid biosynthesis > acetyl-CoA carboxylation > polymeric acetyl-CoA carboxylase complex > carboxyltransferase subunit alpha (5); Lipid metabolism > fatty acid biosynthesis > acetyl-CoA carboxylation > polymeric acetyl-CoA carboxylase complex > BC-BCCP-BADC subcomplex (5)

Lipid metabolism > fatty acid biosynthesis > acetyl-CoA carboxylation > polymeric acetyl-CoA carboxylase complex > carboxyltransferase subunit alpha (5):
- SalBow1G6626
- SalBow3G0582
- SalBow5G3414
- SalBow5G3771
- SalBow5G5371

Lipid metabolism > fatty acid biosynthesis > acetyl-CoA carboxylation > polymeric acetyl-CoA carboxylase complex > BC-BCCP-BADC subcomplex (5):
SalBow1G0240, SalBow2G0323, SalBow2G1412, SalBow2G2118, SalBow3G2464
